# Chromatin organisation > chromatin structure > DNA wrapping > histone (H3)

Organism: Arabidopsis thaliana
Source: MapMan bin assignment (PLAZA 5.0)

Genes assigned to this bin (13):
- AT1G09200 (Histone superfamily protein)
- AT1G13370 (Histone superfamily protein)
- AT1G75600 (Histone superfamily protein)
- AT3G27360 (Histone superfamily protein)
- AT4G40030 (Histone superfamily protein)
- AT4G40040 (Histone superfamily protein)
- AT5G10390 (Histone superfamily protein)
- AT5G10400 (Histone superfamily protein)
- AT5G10980 (Histone superfamily protein)
- AT5G12910 (Histone superfamily protein)
- AT5G65360 (Histone superfamily protein)
- HTR11 (histone 3 11)
- MGH3 (male-gamete-specific histone H3)

Identifier: 12.1.1.3
Parent bin: Chromatin organisation > chromatin structure > DNA wrapping
